Glycolate biosynthesis in Methylobacterium haplocladii

Class: Organic acid metabolism. Proteins placed by automatic annotation (unreviewed entries).

Sub-pathway: glycolate from 2-phosphoglycolate
Step 1 of 1: phosphoglycolate phosphatase (EC 3.1.3.18). Genes: gph (MHA02_17670, A0A512INU6)
  2-phosphoglycolate + H2O = glycolate + phosphate [RHEA:14369]
